Regulon: 30147.t000553 targets
Species: Ricinus communis
Database: PlantRegMap
Method: promoter motif matches that lie in conserved elements or pass the FunTFBS conservation filter

Targets with a functional binding site (FunTFBS) (7):
28670.t000004, 30128.t000271, 29637.t000023, 29832.t000005, 29816.t000025, 30131.t000159, 30204.t000060

Targets with a motif in a conserved element (87):
27401.t000014, 27496.t000003, 27519.t000009, 27893.t000010, 27955.t000008, 27956.t000003, 28152.t000039, 28401.t000005, 28582.t000012, 28725.t000004, 28822.t000001, 28830.t000005, 29154.t000001, 29308.t000009, 29588.t000030, 29596.t000033, 29597.t000011, 29635.t000005, 29647.t000078, 29654.t000013, 29676.t000026, 29728.t000032, 29728.t000036, 29729.t000033, 29732.t000013,
29739.t000018, 29742.t000062, 29751.t000095, 29751.t000117, 29757.t000010, 29790.t000037, 29792.t000014, 29794.t000081, 29801.t000110, 29805.t000002, 29810.t000009, 29820.t000042, 29827.t000138, 29827.t000151, 29841.t000126, 29844.t000077, 29844.t000134, 29848.t000078, 29852.t000002, 29863.t000019, 29864.t000060, 29864.t000069, 29887.t000006, 29889.t000106, 29889.t000118,
29889.t000130, 29900.t000038, 29908.t000070, 29908.t000199, 29910.t000055, 29912.t000275, 29929.t000007, 29929.t000106, 29929.t000300, 29930.t000018, 30027.t000016, 30032.t000024, 30055.t000044, 30055.t000102, 30073.t000082, 30076.t000181, 30078.t000114, 30084.t000006, 30128.t000243, 30128.t000404, 30131.t000163, 30131.t000361, 30143.t000024, 30169.t000035, 30169.t000111,
30170.t000116, 30170.t000570, 30170.t000571, 30170.t000612, 30170.t000732, 30174.t000084, 30190.t000194, 30190.t000231, 30190.t000390, 30190.t000392, 30190.t000442, 30225.t000014
